Organism: Nitrosotalea sinensis. Proteins placed by automatic annotation (unreviewed entries).

Sub-pathway: UDP from UMP (UMPK route)
Step 1 of 1: UMP kinase (EC 2.7.4.22). Genes: pyrH (NSIN_20171, A0A2H1EF52)
  UMP + ATP = UDP + ADP [RHEA:24400]

Sub-pathway: CTP from UDP
Step 2 of 2: CTP synthase (glutamine hydrolyzing) (EC 6.3.4.2). Genes: pyrG (NSIN_30112, A0A2H1EHG2)
  UTP + L-glutamine + ATP + H2O = CTP + L-glutamate + ADP + phosphate + 2 H(+) [RHEA:26426]
  L-glutamine + H2O = L-glutamate + NH4(+) [RHEA:15889]
  UTP + NH4(+) + ATP = CTP + ADP + phosphate + 2 H(+) [RHEA:16597]

Pathway: CTP biosynthesis via de novo pathway (pyrimidine metabolism) in Nitrosotalea sinensis.
